A KEGG organism pathway
Organism: Rhodanobacter denitrificans (Prokaryotes > Bacteria > other Gammaproteobacteria > Rhodanobacter)
Projected from a reference pathway through KEGG orthologs, so not all of it need apply to this organism.

## Reaction sequence 1
1) Sulfate <=> Adenylyl sulfate. ATP + Sulfate <=> Diphosphate + Adenylyl sulfate (R00529, EC 2.7.7.4). Catalysed by bifunctional enzyme CysN/CysC: R2APBS1_0593; sulfate adenylyltransferase subunit 2: R2APBS1_0592.
2) Adenylyl sulfate => 3'-Phosphoadenylyl sulfate. ATP + Adenylyl sulfate <=> ADP + 3'-Phosphoadenylyl sulfate (R00509, EC 2.7.1.25). Catalysed by bifunctional enzyme CysN/CysC: R2APBS1_0593.
3) 3'-Phosphoadenylyl sulfate => Sulfite. Thioredoxin + 3'-Phosphoadenylyl sulfate <=> Thioredoxin disulfide + Sulfite + Adenosine 3',5'-bisphosphate (R02021, EC 1.8.4.8). Catalysed by phosphoadenosine phosphosulfate reductase: R2APBS1_1501.
4) Sulfite <=> Hydrogen sulfide. Hydrogen sulfide + 3 NADP+ + 3 H2O <=> Sulfite + 3 NADPH + 3 H+ (R00858, EC 1.8.1.2). Catalysed by sulfite reductase (NADPH) flavoprotein alpha-component: R2APBS1_1103, R2APBS1_1499; sulfite reductase (NADPH) hemoprotein beta-component: R2APBS1_1500.

## Further reactions
  3-(Methylthio)propanoyl-CoA => 3-(Methylthio)acryloyl-CoA. 3-(Methylthio)propanoyl-CoA + Acceptor <=> 3-(Methylthio)acryloyl-CoA + Reduced acceptor (R11130, EC 1.3.99.41). Catalysed by 3-(methylsulfanyl)propanoyl-CoA dehydrogenase: R2APBS1_3224.
  O-Acetyl-L-serine + Hydrogen sulfide => L-Cysteine. O-Acetyl-L-serine + Hydrogen sulfide <=> L-Cysteine + Acetate (R00897, EC 2.5.1.47). Catalysed by cysteine synthase: R2APBS1_0631, R2APBS1_1504, R2APBS1_2294.
  3'-Phosphoadenylyl sulfate => Adenylyl sulfate. 3'-Phosphoadenylyl sulfate + H2O <=> Adenylyl sulfate + Orthophosphate (R00508, EC 3.1.3.7). Catalysed by 3'(2'), 5'-bisphosphate nucleotidase: R2APBS1_0873.
  O-Succinyl-L-homoserine + Hydrogen sulfide => Succinate + L-Homocysteine. O-Succinyl-L-homoserine + Hydrogen sulfide <=> L-Homocysteine + Succinate (R01288, EC 2.5.1.48). Catalysed by cystathionine gamma-synthase: R2APBS1_0633.
  Hydrogen sulfide => Polysulfide. n Hydrogen sulfide + n Quinone <=> Polysulfide + n Hydroquinone (R10152, EC 1.8.5.4). Catalysed by sulfide:quinone oxidoreductase: R2APBS1_0159.
  Thiosulfate => Sulfite. Thiosulfate + Cyanide ion <=> Sulfite + Thiocyanate (R01931, EC 2.8.1.1). Catalysed by thiosulfate/3-mercaptopyruvate sulfurtransferase: R2APBS1_2580.
  L-Homoserine => O-Succinyl-L-homoserine. Succinyl-CoA + L-Homoserine <=> CoA + O-Succinyl-L-homoserine (R01777, EC 2.3.1.46). Catalysed by homoserine O-acetyltransferase/O-succinyltransferase: R2APBS1_0632, R2APBS1_2401.

Name of this pathway: Sulfur metabolism - Rhodanobacter denitrificans
KEGG pathway rhd00920
Class: Metabolism > Energy metabolism

## Modules complete in this genome
  Assimilatory sulfate reduction, sulfate => H2S (M00176)
